Protein modification > phosphorylation > protein serine/threonine phosphatase superfamily > PPP Fe-Zn-dependent phosphatase families > PP2A-class  phosphatase complexes > regulatory component B
Anthoceros agrestis, MapMan bin assignment (PLAZA 5.0)

Identifier: 18.4.25.1.2.2
Parent bin: Protein modification > phosphorylation > protein serine/threonine phosphatase superfamily > PPP Fe-Zn-dependent phosphatase families > PP2A-class  phosphatase complexes

Genes assigned to this bin (1):
- AagrBONN_evm.TU.Sc2ySwM_344.5439
